Amino sugar and nucleotide sugar metabolism - Aquitalea sp. USM4
KEGG pathway aqs00520
Organism: Aquitalea sp. USM4 (Prokaryotes > Bacteria > Betaproteobacteria > Aquitalea)
Derived from the reference map by orthology, which does not show that the pathway is active here.
Class: Metabolism > Carbohydrate metabolism

## UDP-MurNAc biosynthesis, Fru-6P => UDP-MurNAc (module M00995, complete in this genome)
Step 1: D-Fructose 6-phosphate => D-Glucosamine 6-phosphate. L-Glutamine + D-Fructose 6-phosphate <=> L-Glutamate + D-Glucosamine 6-phosphate (R00768, EC 2.6.1.16). Catalysed by glutamine---fructose-6-phosphate transaminase (isomerizing): DKK66_08655, glmS (DKK66_09155).
Step 2: D-Glucosamine 6-phosphate <=> alpha-D-Glucosamine 1-phosphate. alpha-D-Glucosamine 1-phosphate <=> D-Glucosamine 6-phosphate (R02060, EC 5.4.2.10). Catalysed by phosphoglucosamine mutase: DKK66_04265.
Step 3: alpha-D-Glucosamine 1-phosphate => N-Acetyl-alpha-D-glucosamine 1-phosphate. Acetyl-CoA + alpha-D-Glucosamine 1-phosphate <=> CoA + N-Acetyl-alpha-D-glucosamine 1-phosphate (R05332, EC 2.3.1.157). Catalysed by bifunctional UDP-N-acetylglucosamine pyrophosphorylase / glucosamine-1-phosphate N-acetyltransferase: glmU (DKK66_09145).
Step 4: N-Acetyl-alpha-D-glucosamine 1-phosphate => UDP-N-acetyl-alpha-D-glucosamine. UTP + N-Acetyl-alpha-D-glucosamine 1-phosphate <=> Diphosphate + UDP-N-acetyl-alpha-D-glucosamine (R00416, EC 2.7.7.23). Catalysed by bifunctional UDP-N-acetylglucosamine pyrophosphorylase / glucosamine-1-phosphate N-acetyltransferase: glmU.
Step 5: UDP-N-acetyl-alpha-D-glucosamine => UDP-N-acetyl-3-(1-carboxyvinyl)-D-glucosamine. Phosphoenolpyruvate + UDP-N-acetyl-alpha-D-glucosamine <=> UDP-N-acetyl-3-(1-carboxyvinyl)-D-glucosamine + Orthophosphate (R00660, EC 2.5.1.7). Catalysed by UDP-N-acetylglucosamine 1-carboxyvinyltransferase: murA (DKK66_05130).
Step 6: UDP-N-acetyl-3-(1-carboxyvinyl)-D-glucosamine => UDP-N-acetylmuramate. UDP-N-acetylmuramate + NAD+ <=> UDP-N-acetyl-3-(1-carboxyvinyl)-D-glucosamine + NADH + H+ (R03191, EC 1.3.1.98). Catalysed by UDP-N-acetylmuramate dehydrogenase: DKK66_01970. Alternatively: UDP-N-acetylmuramate + NADP+ <=> UDP-N-acetyl-3-(1-carboxyvinyl)-D-glucosamine + NADPH + H+ (R03192, EC 1.3.1.98). Catalysed by UDP-N-acetylmuramate dehydrogenase: DKK66_01970.

## UDP-MurNAc biosynthesis, anhMurNAc => UDP-MurNAc (module M00996, complete in this genome)
Step 1: 1,6-Anhydro-N-acetyl-beta-muramate => N-Acetylmuramic acid 6-phosphate. ATP + 1,6-Anhydro-N-acetyl-beta-muramate + H2O <=> ADP + N-Acetylmuramic acid 6-phosphate (R12755, EC 2.7.1.170). Catalysed by anhydro-N-acetylmuramic acid kinase: DKK66_17170.
Step 2: N-Acetylmuramic acid 6-phosphate => N-Acetylmuramate. N-Acetylmuramic acid 6-phosphate + H2O <=> N-Acetylmuramate + Orthophosphate (R11785, EC 3.1.3.105). Catalysed by N-acetyl-D-muramate 6-phosphate phosphatase: DKK66_17665.
Step 3: N-Acetylmuramate => N-Acetylmuramic acid alpha-1-phosphate. N-Acetylmuramate + ATP <=> N-Acetylmuramic acid alpha-1-phosphate + ADP (R11024, EC 2.7.1.221). Catalysed by N-acetylmuramate 1-kinase: DKK66_05800.
Step 4: N-Acetylmuramic acid alpha-1-phosphate => UDP-N-acetylmuramate. N-Acetylmuramic acid alpha-1-phosphate + UTP <=> UDP-N-acetylmuramate + Diphosphate (R11025, EC 2.7.7.99). Catalysed by N-acetyl-alpha-D-muramate 1-phosphate uridylyltransferase: DKK66_05795.

## UDP-Glc biosynthesis, Glc => UDP-Glc (module M00549, complete in this genome)
Step 1: alpha-D-Glucose => alpha-D-Glucose 6-phosphate. ATP + alpha-D-Glucose <=> ADP + alpha-D-Glucose 6-phosphate (R01786, EC 2.7.1.2). Catalysed by glucokinase: DKK66_06705.
Step 2: alpha-D-Glucose 6-phosphate <=> D-Glucose 1-phosphate. D-Glucose 1-phosphate <=> alpha-D-Glucose 6-phosphate (R00959, EC 5.4.2.2). Catalysed by phosphomannomutase / phosphoglucomutase: DKK66_17010.
Step 3: D-Glucose 1-phosphate <=> UDP-glucose. UTP + D-Glucose 1-phosphate <=> Diphosphate + UDP-glucose (R00289, EC 2.7.7.9). Catalysed by UTP--glucose-1-phosphate uridylyltransferase: galU (DKK66_04835); UTP---glucose-1-phosphate uridylyltransferase: DKK66_15860.

## GDP-Man biosynthesis, Fru-6P => GDP-Man (module M01000, complete in this genome)
Step 1: D-Fructose 6-phosphate <=> D-Mannose 6-phosphate. D-Mannose 6-phosphate <=> D-Fructose 6-phosphate (R00772, EC 5.3.1.8). Catalysed by mannose-1-phosphate guanylyltransferase / mannose-6-phosphate isomerase: DKK66_15865.
Step 2: D-Mannose 6-phosphate <=> D-Mannose 1-phosphate (R01818, EC 5.4.2.8). Catalysed by phosphomannomutase / phosphoglucomutase: DKK66_17010.
Step 3: D-Mannose 1-phosphate <=> GDP-mannose. GTP + D-Mannose 1-phosphate <=> Diphosphate + GDP-mannose (R00885, EC 2.7.7.13). Catalysed by mannose-1-phosphate guanylyltransferase: DKK66_15860; mannose-1-phosphate guanylyltransferase / mannose-6-phosphate isomerase: DKK66_15865.

## Further reactions
- UDP-glucose => UDP-glucuronate. UDP-glucose + H2O + 2 NAD+ <=> UDP-glucuronate + 2 NADH + 2 H+ (R00286, EC 1.1.1.22). Catalysed by UDPglucose 6-dehydrogenase: DKK66_15855.
- UDP-N-acetyl-alpha-D-glucosamine <=> UDP-N-acetyl-D-mannosamine (R00420, EC 5.1.3.14). Catalysed by UDP-N-acetylglucosamine 2-epimerase (non-hydrolysing): DKK66_11280, DKK66_17305.
- N-Acetyl-D-glucosamine 6-phosphate => D-Glucosamine 6-phosphate. N-Acetyl-D-glucosamine 6-phosphate + H2O <=> D-Glucosamine 6-phosphate + Acetate (R02059, EC 3.5.1.25). Catalysed by N-acetylglucosamine-6-phosphate deacetylase: nagA (DKK66_08650).
- N-Acetyl-D-glucosamine => N-Acetyl-D-glucosamine 6-phosphate. Protein N(pi)-phospho-L-histidine + N-Acetyl-D-glucosamine <=> Protein histidine + N-Acetyl-D-glucosamine 6-phosphate (R05199, EC 2.7.1.193). Catalysed by N-acetylglucosamine PTS system EIICBA or EIICB component: DKK66_08660.
- N-Acetyl-D-glucosamine => N-Acetyl-alpha-D-glucosamine 1-phosphate. N-Acetyl-D-glucosamine + ATP <=> N-Acetyl-alpha-D-glucosamine 1-phosphate + ADP (R08968, EC 2.7.1.162, 2.7.1.-). Catalysed by N-acetylmuramate 1-kinase: DKK66_05800.
- Chitobiose => N-Acetyl-D-glucosamine. Chitobiose + H2O <=> 2 N-Acetyl-D-glucosamine (R00022, EC 3.2.1.52). Catalysed by beta-N-acetylhexosaminidase: DKK66_15735.
- alpha-D-Glucose 6-phosphate <=> beta-D-Fructose 6-phosphate (R02740, EC 5.3.1.9). Catalysed by glucose-6-phosphate isomerase: DKK66_06695, DKK66_18140.
- alpha-D-Glucose 6-phosphate <=> D-Fructose 6-phosphate (R13199, EC 5.3.1.9). Catalysed by glucose-6-phosphate isomerase: DKK66_06695, DKK66_18140.
- D-Glucose 1-phosphate <=> CDP-glucose. CTP + D-Glucose 1-phosphate <=> Diphosphate + CDP-glucose (R00956, EC 2.7.7.33). Catalysed by glucose-1-phosphate cytidylyltransferase: rfbF (DKK66_10215).
- D-Glucose 1-phosphate => dTDP-glucose. dTTP + D-Glucose 1-phosphate <=> Diphosphate + dTDP-glucose (R02328, EC 2.7.7.24). Catalysed by glucose-1-phosphate thymidylyltransferase: rfbA (DKK66_10225).
- D-Mannose => D-Mannose 6-phosphate. Protein N(pi)-phospho-L-histidine + D-Mannose <=> Protein histidine + D-Mannose 6-phosphate (R02630, EC 2.7.1.191). Catalysed by mannose PTS system EIIA component: DKK66_09480.
- D-Fructose => D-Fructose 6-phosphate. ATP + D-Fructose <=> ADP + D-Fructose 6-phosphate (R00760, EC 2.7.1.4). Catalysed by fructokinase: DKK66_16120, DKK66_17385.
- D-Glucose => alpha-D-Glucose 6-phosphate. Protein N(pi)-phospho-L-histidine + D-Glucose <=> Protein histidine + alpha-D-Glucose 6-phosphate (R02738, EC 2.7.1.199). Catalysed by glucose PTS system EIICB or EIICBA component: DKK66_10350.

## Compounds on the reference map, across all species
UDP-glucose; D-Glucose; UDP-N-acetyl-alpha-D-glucosamine; UDP-alpha-D-galactose; D-Fructose 6-phosphate; D-Fructose; GDP-mannose; D-Glucose 1-phosphate; CMP-N-acetylneuraminate; N-Acetyl-D-glucosamine; D-Mannose; UDP-glucuronate; D-Xylose; UDP-D-xylose; D-Glucuronate; UDP-N-acetyl-D-galactosamine; D-Arabinose; L-Arabinose; alpha-D-Glucose; N-Acetylneuraminate; D-Mannose 6-phosphate; GDP-L-fucose; D-Glucosamine; D-Galacturonate; D-Glucosamine 6-phosphate; N-Acetyl-D-glucosamine 6-phosphate; GDP-glucose; alpha-D-Galactose 1-phosphate; Chitin; ADP-glucose; CDP-glucose; UDP-D-galacturonate; D-Mannose 1-phosphate; N-Acetyl-D-mannosamine; alpha-D-Glucose 6-phosphate; Pectin; Chitosan; UDP-L-arabinose; GDP-D-mannuronate; alpha-D-Galactose; Ferricytochrome b5; Ferrocytochrome b5; L-Fucose; UDP-N-acetylmuramate; N-Acetyl-D-galactosamine; UDP-N-acetyl-D-mannosamine; CDP-4-dehydro-6-deoxy-D-glucose; GDP-4-dehydro-6-deoxy-D-mannose; UDP-apiose; Chitobiose; CDP-abequose; UDP-L-rhamnose; GDP-L-galactose; 1,4-beta-D-Xylan; Arabinan; N-Acetylmuramate; GDP-6-deoxy-D-talose; L-Fucose 1-phosphate; GDP-6-deoxy-D-mannose; N-Glycoloyl-neuraminate; CDP-3,6-dideoxy-D-glucose; CDP-3,6-dideoxy-D-mannose; CMP-N-glycoloylneuraminate; UDP-alpha-D-galactofuranose; beta-L-Arabinose 1-phosphate; 1-Phospho-alpha-D-galacturonate; UDP-4-dehydro-6-deoxy-D-glucose; N-Acetyl-D-mannosamine 6-phosphate; CDP-4-dehydro-3,6-dideoxy-D-glucose; N-Acetyl-alpha-D-glucosamine 1-phosphate; UDP-N-acetyl-2-amino-2-deoxy-D-glucuronate; UDP-2-acetamido-4-dehydro-2,6-dideoxyglucose; UDP-2-acetamido-4-amino-2,4,6-trideoxy-alpha-D-glucose; UDP-N-acetyl-3-(1-carboxyvinyl)-D-glucosamine; D-Glucuronate 1-phosphate; D-Glucosaminide; alpha-D-Glucosamine 1-phosphate; UDP-N-acetyl-D-mannosaminouronate; N-Acetylneuraminate 9-phosphate; D-Galactosamine 6-phosphate; UDP-6-sulfoquinovose; UDP-N-acetyl-D-galactosaminuronic acid; GDP-L-gulose; UDP-L-Ara4N; UDP-L-Ara4FN; UDP-L-Ara4O; Undecaprenyl phosphate alpha-L-Ara4FN; Undecaprenyl phosphate alpha-L-Ara4N; alpha-D-Arabinopyranose 1-phosphate; N-Acetylmuramic acid 6-phosphate; GDP-D-arabinopyranose; CDP-4-dehydro-3,6-dideoxy-D-glucose epimer; CDP-ascarylose; UDP-4-keto-rhamnose; N-Acetyl-alpha-D-galactosamine 1-phosphate; UDP-L-arabinofuranose; UDP-2,3-diacetamido-2,3-dideoxy-alpha-D-glucuronate; UDP-2,3-diacetamido-2,3-dideoxy-alpha-D-mannuronate; 1,6-Anhydro-N-acetyl-beta-muramate; UDP-2-acetamido-2,6-dideoxy-beta-L-arabino-hexos-4-ulose; UDP-4-amino-4,6-dideoxy-N-acetyl-beta-L-altrosamine; UDP-2,4-bis(acetamido)-2,4,6-trideoxy-beta-L-altropyranose; 2,4-Bis(acetamido)-2,4,6-trideoxy-beta-L-altropyranose; Pseudaminic acid; CMP-pseudaminic acid; UDP-N,N'-diacetylbacillosamine; UDP-2-acetamido-3-amino-2,3-dideoxy-alpha-D-glucuronate; UDP-2-acetamido-2-deoxy-alpha-D-ribo-hex-3-uluronate; N,N'-Diacetyllegionaminate; CMP-N,N'-diacetyllegionaminate; 2,4-Diacetamido-2,4,6-trideoxy-D-mannopyranose; GDP-4-amino-4,6-dideoxy-alpha-D-mannose; GDP-4-acetamido-4,6-dideoxy-alpha-D-mannose; 3-Deoxy-D-glycero-D-galacto-non-2-ulopyranosonate; N-Acetylmuramic acid alpha-1-phosphate; 3-Deoxy-D-glycero-D-galacto-non-2-ulopyranosonate 9-phosphate; CMP-3-deoxy-D-glycero-D-galacto-non-2-ulopyranosonate; alpha-D-Galactosamine 1-phosphate

## Modules complete in this genome
- UDP-Glc biosynthesis, Glc => UDP-Glc (M00549)
- UDP-GlcNAc biosynthesis, prokaryotes, Fru-6P => UDP-GlcNAc (M00909)
- UDP-MurNAc biosynthesis, Fru-6P => UDP-MurNAc (M00995)
- UDP-MurNAc biosynthesis, anhMurNAc => UDP-MurNAc (M00996)
- GDP-Man biosynthesis, Fru-6P => GDP-Man (M01000)

## Related pathways
- Glycolysis / Gluconeogenesis; Pentose and glucuronate interconversions; Fructose and mannose metabolism; Galactose metabolism; Ascorbate and aldarate metabolism; Starch and sucrose metabolism; Polyketide sugar unit biosynthesis; Acarbose and validamycin biosynthesis; Lipopolysaccharide biosynthesis; Peptidoglycan biosynthesis
